Chorismate biosynthesis in Gomphillus americanus

Class: Metabolic intermediate biosynthesis. Proteins placed by automatic annotation (unreviewed entries).

Sub-pathway: chorismate from D-erythrose 4-phosphate and phosphoenolpyruvate
Step 1 of 7: 3-deoxy-7-phosphoheptulonate synthase (EC 2.5.1.54). Genes: ARO8 (GOMPHAMPRED_002722, A0A8H3IJC7)
  D-erythrose 4-phosphate + phosphoenolpyruvate + H2O = 7-phospho-2-dehydro-3-deoxy-D-arabino-heptonate + phosphate [RHEA:14717]
Step 6 of 7: 3-phosphoshikimate 1-carboxyvinyltransferase (EC 2.5.1.19); 3-dehydroquinate synthase (EC 4.2.3.4); 3-dehydroquinate dehydratase (EC 4.2.1.10); shikimate dehydrogenase (NADP(+)) (EC 1.1.1.25); shikimate kinase (EC 2.7.1.71). Genes: GOMPHAMPRED_003177 (A0A8H3EHN6)
  3-phosphoshikimate + phosphoenolpyruvate = 5-O-(1-carboxyvinyl)-3-phosphoshikimate + phosphate [RHEA:21256]
  7-phospho-2-dehydro-3-deoxy-D-arabino-heptonate = 3-dehydroquinate + phosphate [RHEA:21968]
  3-dehydroquinate = 3-dehydroshikimate + H2O [RHEA:21096]
  shikimate + NADP(+) = 3-dehydroshikimate + NADPH + H(+) [RHEA:17737]
  shikimate + ATP = 3-phosphoshikimate + ADP + H(+) [RHEA:13121]
Step 7 of 7: chorismate synthase (EC 4.2.3.5). Genes: ARO2 (GOMPHAMPRED_006242, A0A8H3I605)
  5-O-(1-carboxyvinyl)-3-phosphoshikimate = chorismate + phosphate [RHEA:21020]
